L-phenylalanine biosynthesis in Bifidobacterium pseudolongum PV8-2

Class: Amino-acid biosynthesis. Proteins placed by automatic annotation (unreviewed entries).

Sub-pathway: phenylpyruvate from prephenate
Step 1 of 1: prephenate dehydratase (EC 4.2.1.51). Genes: AH67_06295 (A0A0A7IBH6)
  prephenate + H(+) = 3-phenylpyruvate + CO2 + H2O [RHEA:21648]
